IMP biosynthesis via de novo pathway in Wallemia hederae

Class: Purine metabolism. Proteins placed by automatic annotation (unreviewed entries).

Sub-pathway: 5-amino-1-(5-phospho-D-ribosyl)imidazole from N(2)-formyl-N(1)-(5-phospho-D-ribosyl)glycinamide
Step 1 of 2: phosphoribosylformylglycinamidine synthase (EC 6.3.5.3). Genes: E3P99_02830 (A0A4T0FIP5)
  N(2)-formyl-N(1)-(5-phospho-beta-D-ribosyl)glycinamide + L-glutamine + ATP + H2O = 2-formamido-N(1)-(5-O-phospho-beta-D-ribosyl)acetamidine + L-glutamate + ADP + phosphate + H(+) [RHEA:17129]
Step 2 of 2: phosphoribosylformylglycinamidine cyclo-ligase (EC 6.3.3.1); phosphoribosylamine--glycine ligase (EC 6.3.4.13). Genes: E3P99_00358 (A0A4T0FWA3)
  2-formamido-N(1)-(5-O-phospho-beta-D-ribosyl)acetamidine + ATP = 5-amino-1-(5-phospho-beta-D-ribosyl)imidazole + ADP + phosphate + H(+) [RHEA:23032]
  5-phospho-beta-D-ribosylamine + glycine + ATP = N(1)-(5-phospho-beta-D-ribosyl)glycinamide + ADP + phosphate + H(+) [RHEA:17453]

Sub-pathway: 5-amino-1-(5-phospho-D-ribosyl)imidazole-4-carboxylate from 5-amino-1-(5-phospho-D-ribosyl)imidazole (carboxylase route)
Step 1 of 1: phosphoribosylaminoimidazole carboxylase (EC 4.1.1.21). Genes: E3P99_02766 (A0A4T0FIX4)
  5-amino-1-(5-phospho-D-ribosyl)imidazole-4-carboxylate + H(+) = 5-amino-1-(5-phospho-beta-D-ribosyl)imidazole + CO2 [RHEA:10792]

Sub-pathway: 5-amino-1-(5-phospho-D-ribosyl)imidazole-4-carboxamide from 5-amino-1-(5-phospho-D-ribosyl)imidazole-4-carboxylate
Step 2 of 2: adenylosuccinate lyase (EC 4.3.2.2). Genes: E3P99_01632 (A0A4T0FNV3)
  (2S)-2-[5-amino-1-(5-phospho-beta-D-ribosyl)imidazole-4-carboxamido]succinate = 5-amino-1-(5-phospho-beta-D-ribosyl)imidazole-4-carboxamide + fumarate [RHEA:23920]
  N(6)-(1,2-dicarboxyethyl)-AMP = fumarate + AMP [RHEA:16853]

Sub-pathway: IMP from 5-formamido-1-(5-phospho-D-ribosyl)imidazole-4-carboxamide
Step 1 of 1: IMP cyclohydrolase (EC 3.5.4.10); phosphoribosylaminoimidazolecarboxamide formyltransferase (EC 2.1.2.3). Genes: E3P99_01139 (A0A4T0FWD0)
  IMP + H2O = 5-formamido-1-(5-phospho-D-ribosyl)imidazole-4-carboxamide [RHEA:18445]
  (6R)-10-formyltetrahydrofolate + 5-amino-1-(5-phospho-beta-D-ribosyl)imidazole-4-carboxamide = 5-formamido-1-(5-phospho-D-ribosyl)imidazole-4-carboxamide + (6S)-5,6,7,8-tetrahydrofolate [RHEA:22192]

Not placed at a step:
Member. Genes: E3P99_01191 (A0A4T0FRR2)
  ATP + H2O = ADP + phosphate + H(+) [RHEA:13065]
Other members. Genes: E3P99_03565 (A0A4T0FF29)
